One subsystem of AGORA2 Succinivibrio dextrinosolvens H5, a genome-scale metabolic model of Succinivibrio dextrinosolvens H5, version 2.01: 4 reactions and 2 genes.

1. Myo-Inositol 1-Phosphatase, EC 3.1.3.25
   H2O + 1D-myo-inositol 1-phosphate(2-) → myo-inositol + phosphate  (cytosol)
   Genes: g.244674.CDS.229
   Rhea 27673; KEGG R01185; MetaNetX MNXR101570

2. inositol 2 dehydrogenase, EC 1.1.1.18
   myo-inositol + NAD+ → 2-Inosose + H+ + NADH  (cytosol)
   Genes: g.244674.CDS.1355
   MetaNetX MNXR3109

3. Myo-Inositol 3-Phosphatase, EC 3.1.3.25
   H2O + 1D-myo-inositol 3-phosphate(2-) → myo-inositol + phosphate  (cytosol)
   Genes: g.244674.CDS.229
   Rhea 30742; KEGG R01187; MetaNetX MNXR101574

4. Myo-Inositol 4-Phosphatase, EC 3.1.3.25
   H2O + 1D-myo-inositol 4-phosphate(2-) → myo-inositol + phosphate  (cytosol)
   Genes: g.244674.CDS.229
   Rhea 30738; KEGG R01186; MetaNetX MNXR101579

Subsystem: Inositol phosphate metabolism